Clusters of the STRING functional association network
Organism: Bacteroides intestinalis DSM 17393

Mixed, incl. L-lysine transport, and Regulation of secretion: EDV03182.1, EDV03183.1, EDV05129.1, EDV05130.1, EDV05131.1, EDV05132.1
L-lysine transport, and Glycosyl hydrolase family 63, C-terminal: EDV07330.1, EDV07331.1, EDV07332.1, EDV07333.1, EDV07335.1
Mixed, incl. SNARE associated Golgi protein, and Putative RNA methylase family UPF0020: EDV05925.1, EDV05926.1, EDV05927.1, EDV05929.1, EDV05930.1, EDV05931.1
Mixed, incl. Outer membrane protein beta-barrel domain, and Sigma-70, region 4: EDV04255.1, EDV04256.1, EDV04257.1, EDV04258.1, EDV04259.1, EDV04260.1
Mixed, incl. Rhomboid family, and N-acetylmuramoyl-L-alanine amidase, catalytic domain: EDV07513.1, EDV06526.1, EDV06527.1, EDV06528.1, EDV06529.1, hup-2, EDV05128.1, EDV05258.1, EDV05259.1, EDV05260.1, EDV05261.1, EDV05737.1
Rhomboid family, and Peptidase M3A/M3B: EDV06526.1, EDV06527.1, EDV06528.1, EDV06529.1, hup-2
Mixed, incl. Protein serine/threonine/tyrosine kinase activity, and Mtb iron assimilation by chelation: EDV07676.1, EDV07699.1, EDV07700.1, EDV07701.1, EDV07702.1, EDV07703.1, EDV07705.1, EDV07708.1, EDV07710.1, EDV07711.1, EDV07712.1, EDV07713.1, EDV07714.1, EDV07715.1, EDV06318.1, EDV06319.1, speA, EDV06323.1, EDV06324.1, EDV04091.1, EDV05085.1, miaA, EDV05089.1, EDV05090.1, EDV05091.1, EDV05092.1, EDV05093.1, EDV05094.1, miaA-2, EDV05338.1, EDV05339.1, EDV05340.1, EDV05341.1, EDV05504.1, EDV05505.1, EDV05506.1, EDV05507.1, EDV05508.1, EDV05509.1, EDV05510.1, EDV05680.1, EDV05681.1, EDV05682.1, EDV05683.1
Mixed, incl. Protein serine/threonine/tyrosine kinase activity, and Mtb iron assimilation by chelation: EDV07676.1, EDV07699.1, EDV07700.1, EDV07701.1, EDV07702.1, EDV07703.1, EDV07705.1, EDV07708.1, EDV07710.1, EDV07711.1, EDV07712.1, EDV07713.1, EDV07714.1, EDV07715.1, EDV06318.1, EDV06319.1, speA, EDV06323.1, EDV06324.1, EDV04091.1, EDV05085.1, miaA, EDV05089.1, EDV05090.1, EDV05091.1, EDV05092.1, EDV05093.1, EDV05094.1, miaA-2, EDV05338.1, EDV05339.1, EDV05340.1, EDV05341.1, EDV05680.1, EDV05681.1, EDV05682.1, EDV05683.1
Mixed, incl. Protein serine/threonine/tyrosine kinase activity, and Mtb iron assimilation by chelation: EDV07676.1, EDV07699.1, EDV07700.1, EDV07701.1, EDV07702.1, EDV07703.1, EDV07705.1, EDV07708.1, EDV07710.1, EDV07711.1, EDV07712.1, EDV07713.1, EDV07714.1, EDV07715.1, EDV06318.1, EDV06319.1, speA, EDV06323.1, EDV06324.1, EDV04091.1, EDV05338.1, EDV05339.1, EDV05340.1, EDV05341.1, EDV05680.1, EDV05681.1, EDV05682.1, EDV05683.1
Mixed, incl. Protein serine/threonine/tyrosine kinase activity, and Mtb iron assimilation by chelation: EDV07676.1, EDV07699.1, EDV07700.1, EDV07701.1, EDV07702.1, EDV07703.1, EDV07705.1, EDV07708.1, EDV07710.1, EDV07711.1, EDV07712.1, EDV07713.1, EDV07714.1, EDV07715.1, EDV04091.1, EDV05338.1, EDV05339.1, EDV05340.1, EDV05341.1, EDV05680.1, EDV05681.1, EDV05682.1, EDV05683.1
Mixed, incl. Protein serine/threonine/tyrosine kinase activity, and Mtb iron assimilation by chelation: EDV07676.1, EDV07699.1, EDV07701.1, EDV07708.1, EDV04091.1, EDV05338.1, EDV05339.1, EDV05340.1, EDV05341.1, EDV05680.1, EDV05681.1, EDV05682.1, EDV05683.1
Protein serine/threonine/tyrosine kinase activity, and Mtb iron assimilation by chelation: EDV07699.1, EDV07701.1, EDV07708.1, EDV05680.1, EDV05681.1, EDV05682.1, EDV05683.1
Mixed, incl. Mtb iron assimilation by chelation, and Chain length determinant protein: EDV07710.1, EDV07711.1, EDV07712.1, EDV07713.1, EDV07714.1, EDV07715.1
Mixed, incl. Monooxygenase, and RNA-DNA hybrid ribonuclease activity: EDV06318.1, EDV06319.1, speA, EDV06323.1, EDV06324.1
Mixed, incl. NlpC/P60 family, and Peptidase M16, zinc-binding site: EDV05089.1, EDV05090.1, EDV05091.1, EDV05092.1, EDV05093.1
Translocation: secD, secE, yidC, secG, secA
Mixed, incl. Calx-beta domain, and Peptidase C10 family: EDV05504.1, EDV05505.1, EDV05506.1, EDV05507.1, EDV05508.1, EDV05509.1, EDV05510.1
Mixed, incl. Transporter-associated domain, and Bacterial (prokaryotic) histone like domain: EDV03770.1, EDV03771.1, EDV03772.1, GldE, hup-3
Mixed, incl. Thioredoxin-like, and Bacterial periplasmic substrate-binding proteins: EDV03818.1, EDV03819.1, EDV03820.1, EDV03821.1, EDV03823.1
Mixed, incl. Lipopolysaccharide biosynthesis, and ABC transporters: EDV07615.1, EDV07616.1, LptB, EDV07514.1, mgsA, EDV07528.1, EDV07529.1, yqeV, EDV07531.1, EDV07532.1, EDV07533.1, EDV07534.1, EDV06933.1, EDV07119.1, lolD, EDV07154.1, EDV07155.1, EDV06224.1, lpxA, EDV06317.1, EDV06415.1, EDV06452.1, EDV06656.1, EDV02897.1, EDV02898.1, EDV02899.1, EDV02900.1, EDV02901.1, EDV02902.1, EDV02903.1, EDV02904.1, EDV02937.1, kdsB, EDV03989.1, lpxK, EDV04208.1, kdsA, lpxD, fabZ, lpxA-2, lpxB, EDV05456.1, trxA-2, psd, PssA, EDV05461.1, EDV05803.1
Lipopolysaccharide biosynthesis, and ABC transporters: EDV07615.1, EDV07616.1, LptB, EDV07514.1, mgsA, EDV07528.1, EDV07529.1, yqeV, EDV07531.1, EDV07532.1, EDV07533.1, EDV07534.1, EDV06933.1, EDV07119.1, lolD, EDV07154.1, EDV07155.1, EDV06224.1, lpxA, EDV06317.1, EDV06415.1, EDV06452.1, EDV06656.1, EDV02937.1, kdsB, EDV03989.1, lpxK, EDV04208.1, kdsA, lpxD, fabZ, lpxA-2, lpxB, EDV05456.1, trxA-2, psd, PssA, EDV05461.1, EDV05803.1
Lipopolysaccharide biosynthesis, and ABC transporters: EDV07615.1, EDV07616.1, LptB, EDV07514.1, mgsA, EDV07528.1, EDV07529.1, yqeV, EDV07531.1, EDV07532.1, EDV07533.1, EDV07534.1, EDV06933.1, EDV07119.1, lolD, EDV07154.1, EDV07155.1, EDV06224.1, lpxA, EDV06317.1, EDV06415.1, EDV06452.1, EDV06656.1, EDV02937.1, kdsB, EDV03989.1, lpxK, EDV04208.1, kdsA, lpxD, fabZ, lpxA-2, lpxB, EDV05803.1
Lipopolysaccharide biosynthesis, and ABC transporters: EDV07615.1, EDV07616.1, LptB, EDV07514.1, EDV06933.1, EDV07119.1, lolD, EDV07154.1, EDV07155.1, EDV06224.1, lpxA, EDV06317.1, EDV06415.1, EDV06452.1, EDV06656.1, EDV02937.1, kdsB, EDV03989.1, lpxK, EDV04208.1, kdsA, lpxD, fabZ, lpxA-2, lpxB
Lipopolysaccharide biosynthesis, and ABC transporters: EDV07615.1, EDV07616.1, LptB, EDV07514.1, EDV06933.1, EDV07119.1, EDV06224.1, lpxA, EDV06317.1, EDV06415.1, EDV06656.1, EDV02937.1, kdsB, EDV03989.1, lpxK, kdsA, lpxD, fabZ, lpxA-2, lpxB
Lipopolysaccharide biosynthesis: EDV07119.1, EDV06224.1, lpxA, EDV06415.1, EDV06656.1, kdsB, EDV03989.1, lpxK, kdsA, lpxD, fabZ, lpxA-2, lpxB
Lipid A biosynthesis, and Lipopolysaccharide core region metabolic process: lpxA, EDV06656.1, lpxK, fabZ, lpxA-2
KdsC family, and Lipopolysaccharide biosynthesis: EDV06224.1, EDV06415.1, kdsB, EDV03989.1, kdsA
Phospholipid transport, and Permease LptG/LptF-related: EDV07615.1, EDV07616.1, LptB, EDV07514.1, EDV06933.1, EDV02937.1
Mixed, incl. Cation/H+ exchanger, and Lipoprotein transport: lolD, EDV07154.1, EDV07155.1, EDV06452.1, EDV04208.1
Mixed, incl. Bacterial lipid A biosynthesis acyltransferase, and Methylthiotransferase: EDV07528.1, EDV07529.1, yqeV, EDV07531.1, EDV07532.1
Mixed, incl. CDP-alcohol phosphatidyltransferase, and Zymogen: EDV05456.1, trxA-2, psd, PssA, EDV05461.1
Mixed, incl. Hydrolase activity, acting on carbon-nitrogen (but not peptide) bonds, in linear amidines, and Carbon-nitrogen hydrolase: EDV02900.1, EDV02901.1, EDV02902.1, EDV02903.1, EDV02904.1
Mostly uncharacterized, incl. Papain-like cysteine peptidase superfamily, and Major facilitator superfamily: EDV07161.1, EDV07162.1, EDV07163.1, EDV07164.1, EDV07165.1, EDV07166.1, EDV07170.1, EDV07171.1, EDV07172.1, EDV07173.1, EDV07174.1, EDV07175.1, EDV07176.1, EDV07177.1, EDV07178.1, EDV07180.1, EDV07181.1, murQ, EDV07183.1, EDV06561.1, EDV06562.1, EDV02969.1, EDV03171.1, EDV03256.1, EDV03257.1, EDV03259.1, EDV03403.1, EDV03404.1, EDV03720.1, EDV03721.1, EDV03722.1, EDV03723.1, EDV03725.1, EDV03726.1, EDV04040.1, EDV04041.1, EDV04073.1, EDV04074.1, EDV04075.1, EDV04290.1, EDV04291.1, EDV04292.1, EDV04309.1, EDV04342.1, EDV05098.1, EDV05286.1, EDV05287.1, EDV05288.1, EDV05289.1, EDV05828.1, EDV05829.1, EDV05830.1
Mostly uncharacterized, incl. Fibronectin type 3 domain, and Papain-like cysteine peptidase superfamily: EDV07161.1, EDV07162.1, EDV07163.1, EDV07164.1, EDV07165.1, EDV07166.1, EDV07170.1, EDV07171.1, EDV07172.1, EDV07173.1, EDV07174.1, EDV07175.1, EDV07176.1, EDV07177.1, EDV07178.1, EDV07180.1, EDV07181.1, murQ, EDV07183.1, EDV03171.1, EDV03256.1, EDV03257.1, EDV03259.1, EDV03720.1, EDV03721.1, EDV03722.1, EDV03723.1, EDV03725.1, EDV03726.1, EDV04040.1, EDV04041.1, EDV04290.1, EDV04291.1, EDV04292.1, EDV04309.1, EDV05098.1, EDV05286.1, EDV05287.1, EDV05288.1, EDV05289.1
Aminoacyl-tRNA synthetase: asnS, lysS, leuS, metG, argS, gltX, ileS, proS, pheT, pheS, glnS
Mostly uncharacterized, incl. Papain-like cysteine peptidase superfamily, and Protein of unknown function (DUF1343): EDV07161.1, EDV07162.1, EDV07163.1, EDV07164.1, EDV07165.1, EDV07166.1, EDV07170.1, EDV07171.1, EDV07172.1, EDV07173.1, EDV07174.1, EDV07175.1, EDV07176.1, EDV07177.1, EDV07178.1, EDV07180.1, EDV07181.1, murQ, EDV07183.1, EDV03171.1, EDV03256.1, EDV03257.1, EDV03259.1, EDV04290.1, EDV04291.1, EDV04292.1, EDV04309.1, EDV05098.1, EDV05286.1, EDV05287.1, EDV05288.1, EDV05289.1
Mostly uncharacterized, incl. Protein of unknown function (DUF1343), and AmpG-like permease/Acetyl-coenzyme A transporter 1: EDV07170.1, EDV07171.1, EDV07172.1, EDV07173.1, EDV07174.1, EDV07175.1, EDV07176.1, EDV07177.1, EDV07178.1, EDV07180.1, EDV07181.1, murQ, EDV07183.1, EDV03171.1, EDV03256.1, EDV03257.1, EDV03259.1, EDV04290.1, EDV04291.1, EDV04292.1, EDV04309.1, EDV05098.1
Mixed, incl. Protein of unknown function (DUF1343), and AmpG-like permease/Acetyl-coenzyme A transporter 1: EDV07170.1, EDV07171.1, EDV07172.1, EDV07173.1, EDV07174.1, EDV07175.1, EDV07176.1, EDV07177.1, EDV07178.1, EDV07180.1, EDV07181.1, murQ, EDV07183.1, EDV04290.1, EDV04291.1, EDV04292.1, EDV05098.1
Mixed, incl. Protein of unknown function (DUF1343), and Beta-propeller repeat: EDV07170.1, EDV07171.1, EDV07172.1, EDV07173.1, EDV07174.1, EDV07175.1, EDV07176.1, EDV07178.1, EDV07180.1, EDV07181.1, murQ, EDV07183.1
Mixed, incl. Beta-propeller repeat, and HIT-like superfamily: EDV07172.1, EDV07173.1, EDV07174.1, EDV07175.1, EDV07176.1
